Organism: Zea mays
Source: MapMan bin assignment (PLAZA 5.0)

Genes assigned to this bin (5):
- LOC100274493 (uncharacterized LOC100274493)
- Zm00001eb140800
- Zm00001eb199250
- Zm00001eb318140
- Zm00001eb331980

MapMan bin: Coenzyme metabolism > tetrahydrofolate metabolism > gamma-glutamyl hydrolase (GGH)
Identifier: 7.5.8
Parent bin: Coenzyme metabolism > tetrahydrofolate metabolism
